Chloroalkane and chloroalkene degradation - Gordonia amarae
KEGG pathway gam00625
Organism: Gordonia amarae (Prokaryotes > Bacteria > Actinomycetota > Gordonia)
Derived from the reference map by orthology, which does not show that the pathway is active here.
Only part of this genome's gene assignments is listed here.
Class: Metabolism > Xenobiotics biodegradation and metabolism

[Reactions]
  Formaldehyde => Formate. 2 Formaldehyde + H2O <=> Formate + Methanol (R00614, EC 1.2.98.1). Catalysed by formaldehyde dismutase / methanol dehydrogenase: mdo (GII34_08675).
  Chloroacetaldehyde => Chloroacetic acid. Chloroacetaldehyde + NAD+ + H2O <=> Chloroacetic acid + NADH + H+ (R05286, EC 1.2.1.3). Catalysed by aldehyde dehydrogenase (NAD+): GII34_03595, GII34_05165, GII34_06975, GII34_07470, GII34_07510, GII34_09830, GII34_13220, GII34_13240, GII34_18295, GII34_18575, GII34_19740, GII34_19815.
  Chloroacetic acid => Glycolate. Chloroacetic acid + H2O <=> Glycolate + Hydrochloric acid (R05287, EC 3.8.1.2). Catalysed by 2-haloacid dehalogenase: GII34_20985.
  trans-3-Chloro-2-propene-1-ol => trans-3-Chloroallyl aldehyde. trans-3-Chloro-2-propene-1-ol + NAD+ <=> trans-3-Chloroallyl aldehyde + NADH + H+ (R05233, EC 1.1.1.1). Catalysed by S-(hydroxymethyl)glutathione dehydrogenase / alcohol dehydrogenase: GII34_14940, GII34_20080; alcohol dehydrogenase, propanol-preferring: GII34_01050, GII34_17185.
  trans-3-Chloroallyl aldehyde => trans-3-Chloroacrylic acid. trans-3-Chloroallyl aldehyde + H2O <=> trans-3-Chloroacrylic acid + 2 H+ (R05237, EC 1.2.1.3). Catalysed by aldehyde dehydrogenase (NAD+): GII34_03595, GII34_05165, GII34_06975, GII34_07470, GII34_07510, GII34_09830, GII34_13220, GII34_13240, GII34_18295, GII34_18575, GII34_19740, GII34_19815.
  cis-3-Chloro-2-propene-1-ol => cis-3-Chloroallyl aldehyde. cis-3-Chloro-2-propene-1-ol + NAD+ <=> cis-3-Chloroallyl aldehyde + NADH + H+ (R05234, EC 1.1.1.1). Catalysed by S-(hydroxymethyl)glutathione dehydrogenase / alcohol dehydrogenase: GII34_14940, GII34_20080; alcohol dehydrogenase, propanol-preferring: GII34_01050, GII34_17185.
  cis-3-Chloroallyl aldehyde => cis-3-Chloroacrylic acid. cis-3-Chloroallyl aldehyde + H2O <=> cis-3-Chloroacrylic acid + 2 H+ (R05238, EC 1.2.1.3). Catalysed by aldehyde dehydrogenase (NAD+): GII34_03595, GII34_05165, GII34_06975, GII34_07470, GII34_07510, GII34_09830, GII34_13220, GII34_13240, GII34_18295, GII34_18575, GII34_19740, GII34_19815.
